Organism: Treponema peruense. Proteins placed by automatic annotation (unreviewed entries).

Sub-pathway: L-serine from 3-phospho-D-glycerate
Step 2 of 3: phosphoserine transaminase (EC 2.6.1.52). Genes: serC (IWA51_10975, A0A7T3RCT4)
  O-phospho-L-serine + 2-oxoglutarate = 3-phosphooxypyruvate + L-glutamate [RHEA:14329]
  4-(phosphooxy)-L-threonine + 2-oxoglutarate = (R)-3-hydroxy-2-oxo-4-phosphooxybutanoate + L-glutamate [RHEA:16573]

Pathway: L-serine biosynthesis (amino-acid biosynthesis) in Treponema peruense.
